Organism: Punica granatum. Proteins placed by automatic annotation (unreviewed entries).

Sub-pathway: S-adenosylmethioninamine from S-adenosyl-L-methionine
Step 1 of 1: adenosylmethionine decarboxylase (EC 4.1.1.50). Genes: LOC116206817 (A0A218WNW2), CDL15_Pgr012611 (A0A218XYC0), CRG98_048496 (A0A2I0HHF3), CRG98_031648 (A0A2I0IVG7), CRG98_017631 (A0A2I0K026), CRG98_009759 (A0A2I0KN26), LOC116199042 (A0A6P8CLT1), LOC116200844 (A0A6P8D1X4), LOC116200139 (A0A6P8D5Q0), LOC116205511 (A0A6P8DBM4)
  S-adenosyl-L-methionine + H(+) = S-adenosyl 3-(methylsulfanyl)propylamine + CO2 [RHEA:15981]

Not placed at a step:
Other members. Genes: CRG98_017140 (A0A2I0K484), LOC116194288 (A0A6P8CBN3)

Pathway: S-adenosylmethioninamine biosynthesis (amine and polyamine biosynthesis) in Punica granatum.
